Naphthalene degradation in Listeria innocua serovar 6a (strain CLIP 11262)
Subsystem of Path2Models BMID000000141186, a genome-scale metabolic model of Listeria innocua serovar 6a (strain CLIP 11262). It holds 2 reactions and 1 gene.
The model assigns no subsystems; reactions are grouped by the KEGG pathway of their KEGG reaction, so a group may be only a fragment of its pathway. Arrows are two-way because the pipeline did not curate directions.

1. 1-hydroxymethylnaphthalene:NAD+ oxidoreductase (MNXR16994_i), EC 1.1.1.1
   H(+) + NADH(2-) + 1-naphthaldehyde <=> (1-naphthyl)methanol + NAD(+)  (intracellular)
   Genes: lap

2. (2-naphthyl)methanol:NAD+ oxidoreductase (MNXR12173_i), EC 1.1.1.1, 1.1.1.90
   H(+) + NADH(2-) + 2-naphthaldehyde <=> (2-naphthyl)methanol + NAD(+)  (intracellular)
   Genes: lap